Pathway: Fatty acid degradation - Tardibacter chloracetimidivorans
KEGG pathway sphj00071
Organism: Tardibacter chloracetimidivorans (Prokaryotes > Bacteria > Alphaproteobacteria > Tardibacter)
Genes are placed on KEGG's reference pathway by orthology. The organism may not use every step.
Class: Metabolism > Lipid metabolism

beta-Oxidation (module M00087, complete in this genome)
Step 1: Palmitoyl-CoA => trans-Hexadec-2-enoyl-CoA. Palmitoyl-CoA + FAD <=> trans-Hexadec-2-enoyl-CoA + FADH2 (R01279, EC 1.3.8.7). Catalysed by acyl-CoA dehydrogenase: BSL82_08710, BSL82_08865, BSL82_10845, BSL82_11120, BSL82_11690.
Step 2: trans-Hexadec-2-enoyl-CoA <=> (S)-3-Hydroxyhexadecanoyl-CoA. (S)-3-Hydroxyhexadecanoyl-CoA <=> trans-Hexadec-2-enoyl-CoA + H2O (R04738, EC 4.2.1.17). Catalysed by enoyl-CoA hydratase: BSL82_14970.
Step 3: (S)-3-Hydroxyhexadecanoyl-CoA <=> 3-Oxopalmitoyl-CoA. (S)-3-Hydroxyhexadecanoyl-CoA + NAD+ <=> 3-Oxopalmitoyl-CoA + NADH + H+ (R04737, EC 1.1.1.35). Catalysed by 3-hydroxyacyl-CoA dehydrogenase: BSL82_11135.
Step 4: 3-Oxopalmitoyl-CoA <=> Tetradecanoyl-CoA + Acetyl-CoA. Tetradecanoyl-CoA + Acetyl-CoA <=> CoA + 3-Oxopalmitoyl-CoA (R03991, EC 2.3.1.16). Catalysed by acetyl-CoA acyltransferase: BSL82_08720.
Step 5: Tetradecanoyl-CoA => trans-Tetradec-2-enoyl-CoA. Tetradecanoyl-CoA + FAD <=> trans-Tetradec-2-enoyl-CoA + FADH2 (R03990, EC 1.3.8.7). Catalysed by acyl-CoA dehydrogenase: BSL82_08710, BSL82_08865, BSL82_10845, BSL82_11120, BSL82_11690.
Step 6: trans-Tetradec-2-enoyl-CoA <=> (S)-3-Hydroxytetradecanoyl-CoA. (S)-3-Hydroxytetradecanoyl-CoA <=> trans-Tetradec-2-enoyl-CoA + H2O (R04740, EC 4.2.1.17). Catalysed by enoyl-CoA hydratase: BSL82_14970.
Step 7: (S)-3-Hydroxytetradecanoyl-CoA <=> 3-Oxotetradecanoyl-CoA. (S)-3-Hydroxytetradecanoyl-CoA + NAD+ <=> 3-Oxotetradecanoyl-CoA + NADH (R04739, EC 1.1.1.35). Catalysed by 3-hydroxyacyl-CoA dehydrogenase: BSL82_11135.
Step 8: 3-Oxotetradecanoyl-CoA <=> Lauroyl-CoA + Acetyl-CoA. Lauroyl-CoA + Acetyl-CoA <=> CoA + 3-Oxotetradecanoyl-CoA (R03858, EC 2.3.1.16). Catalysed by acetyl-CoA acyltransferase: BSL82_08720.
Step 9: Lauroyl-CoA => 2-trans-Dodecenoyl-CoA. Lauroyl-CoA + FAD <=> 2-trans-Dodecenoyl-CoA + FADH2 (R03857, EC 1.3.8.7). Catalysed by acyl-CoA dehydrogenase: BSL82_08710, BSL82_08865, BSL82_10845, BSL82_11120, BSL82_11690.
Step 10: 2-trans-Dodecenoyl-CoA <=> (S)-3-Hydroxydodecanoyl-CoA. (S)-3-Hydroxydodecanoyl-CoA <=> 2-trans-Dodecenoyl-CoA + H2O (R04170, EC 4.2.1.17). Catalysed by enoyl-CoA hydratase: BSL82_14970.
Step 11: (S)-3-Hydroxydodecanoyl-CoA <=> 3-Oxododecanoyl-CoA. (S)-3-Hydroxydodecanoyl-CoA + NAD+ <=> 3-Oxododecanoyl-CoA + NADH + H+ (R04741, EC 1.1.1.35). Catalysed by 3-hydroxyacyl-CoA dehydrogenase: BSL82_11135.
Step 12: 3-Oxododecanoyl-CoA <=> Decanoyl-CoA + Acetyl-CoA. Decanoyl-CoA + Acetyl-CoA <=> CoA + 3-Oxododecanoyl-CoA (R04742, EC 2.3.1.16). Catalysed by acetyl-CoA acyltransferase: BSL82_08720.
Step 13: Decanoyl-CoA => trans-Dec-2-enoyl-CoA. Decanoyl-CoA + FAD <=> trans-Dec-2-enoyl-CoA + FADH2 (R04754, EC 1.3.8.7). Catalysed by acyl-CoA dehydrogenase: BSL82_08710, BSL82_08865, BSL82_10845, BSL82_11120, BSL82_11690.
Step 14: trans-Dec-2-enoyl-CoA <=> (S)-Hydroxydecanoyl-CoA. (S)-Hydroxydecanoyl-CoA <=> trans-Dec-2-enoyl-CoA + H2O (R04744, EC 4.2.1.17). Catalysed by enoyl-CoA hydratase: BSL82_14970.
Step 15: (S)-Hydroxydecanoyl-CoA <=> 3-Oxodecanoyl-CoA. (S)-Hydroxydecanoyl-CoA + NAD+ <=> 3-Oxodecanoyl-CoA + NADH + H+ (R04743, EC 1.1.1.35). Catalysed by 3-hydroxyacyl-CoA dehydrogenase: BSL82_11135.
Step 16: 3-Oxodecanoyl-CoA <=> Octanoyl-CoA + Acetyl-CoA. Octanoyl-CoA + Acetyl-CoA <=> CoA + 3-Oxodecanoyl-CoA (R03778, EC 2.3.1.16). Catalysed by acetyl-CoA acyltransferase: BSL82_08720.
Step 17: Octanoyl-CoA => trans-Oct-2-enoyl-CoA. Octanoyl-CoA + FAD <=> trans-Oct-2-enoyl-CoA + FADH2 (R03777, EC 1.3.8.7). Catalysed by acyl-CoA dehydrogenase: BSL82_08710, BSL82_08865, BSL82_10845, BSL82_11120, BSL82_11690.
Step 18: trans-Oct-2-enoyl-CoA <=> (S)-3-Hydroxyoctanoyl-CoA. (S)-3-Hydroxyoctanoyl-CoA <=> trans-Oct-2-enoyl-CoA + H2O (R04746, EC 4.2.1.17). Catalysed by enoyl-CoA hydratase: BSL82_14970.
Step 19: (S)-3-Hydroxyoctanoyl-CoA <=> 3-Oxooctanoyl-CoA. (S)-3-Hydroxyoctanoyl-CoA + NAD+ <=> 3-Oxooctanoyl-CoA + NADH + H+ (R04745, EC 1.1.1.35). Catalysed by 3-hydroxyacyl-CoA dehydrogenase: BSL82_11135.
Step 20: 3-Oxooctanoyl-CoA <=> Hexanoyl-CoA + Acetyl-CoA. Hexanoyl-CoA + Acetyl-CoA <=> CoA + 3-Oxooctanoyl-CoA (R04747, EC 2.3.1.16). Catalysed by acetyl-CoA acyltransferase: BSL82_08720.
Step 21: Hexanoyl-CoA => trans-Hex-2-enoyl-CoA. Hexanoyl-CoA + FAD <=> trans-Hex-2-enoyl-CoA + FADH2 (R04751, EC 1.3.8.7). Catalysed by acyl-CoA dehydrogenase: BSL82_08710, BSL82_08865, BSL82_10845, BSL82_11120, BSL82_11690.
Step 22: trans-Hex-2-enoyl-CoA <=> (S)-Hydroxyhexanoyl-CoA. (S)-Hydroxyhexanoyl-CoA <=> trans-Hex-2-enoyl-CoA + H2O (R04749, EC 4.2.1.17). Catalysed by enoyl-CoA hydratase: BSL82_14970.
Step 23: (S)-Hydroxyhexanoyl-CoA <=> 3-Oxohexanoyl-CoA. (S)-Hydroxyhexanoyl-CoA + NAD+ <=> 3-Oxohexanoyl-CoA + NADH + H+ (R04748, EC 1.1.1.35). Catalysed by 3-hydroxyacyl-CoA dehydrogenase: BSL82_11135.
Step 24: 3-Oxohexanoyl-CoA <=> Butanoyl-CoA + Acetyl-CoA. Acetyl-CoA + Butanoyl-CoA <=> CoA + 3-Oxohexanoyl-CoA (R01177, EC 2.3.1.16, 2.3.1.9). Catalysed by acetyl-CoA C-acetyltransferase: BSL82_17440, BSL82_04630, BSL82_00850, BSL82_10675, BSL82_11140, BSL82_11605, BSL82_11770; acetyl-CoA acyltransferase: BSL82_08720.
Step 25: Butanoyl-CoA => Crotonoyl-CoA. Butanoyl-CoA + FAD <=> FADH2 + Crotonoyl-CoA (R01175, EC 1.3.8.7). Catalysed by acyl-CoA dehydrogenase: BSL82_08710, BSL82_08865, BSL82_10845, BSL82_11120, BSL82_11690.
Step 26: Crotonoyl-CoA <=> (S)-3-Hydroxybutanoyl-CoA. (S)-3-Hydroxybutanoyl-CoA <=> Crotonoyl-CoA + H2O (R03026, EC 4.2.1.17). Catalysed by enoyl-CoA hydratase: BSL82_14970.
Step 27: (S)-3-Hydroxybutanoyl-CoA <=> Acetoacetyl-CoA. (S)-3-Hydroxybutanoyl-CoA + NAD+ <=> Acetoacetyl-CoA + NADH + H+ (R01975, EC 1.1.1.35). Catalysed by 3-hydroxyacyl-CoA dehydrogenase: BSL82_11135.
Step 28: Acetoacetyl-CoA <=> Acetyl-CoA. 2 Acetyl-CoA <=> CoA + Acetoacetyl-CoA (R00238, EC 2.3.1.16, 2.3.1.9). Catalysed by acetyl-CoA C-acetyltransferase: BSL82_17440, BSL82_04630, BSL82_00850, BSL82_10675, BSL82_11140, BSL82_11605, BSL82_11770; acetyl-CoA acyltransferase: BSL82_08720.

Further reactions
- Hexadecanoic acid <=> Palmitoyl-CoA. ATP + Hexadecanoic acid + CoA <=> AMP + Palmitoyl-CoA + Diphosphate (R01280, EC 6.2.1.3). Catalysed by long-chain-fatty-acid---CoA ligase: BSL82_15165, BSL82_11890.
- Glutaryl-CoA => Crotonoyl-CoA. Glutaryl-CoA + FAD <=> FADH2 + Crotonoyl-CoA + CO2 (R02487, EC 1.3.8.6). Catalysed by glutaryl-CoA dehydrogenase: BSL82_08505.
- Primary alcohol <=> Aldehyde. Primary alcohol + NAD+ <=> Aldehyde + NADH + H+ (R00623, EC 1.1.1.1). Catalysed by S-(hydroxymethyl)glutathione dehydrogenase / alcohol dehydrogenase: BSL82_08620, BSL82_14130; alcohol dehydrogenase, propanol-preferring: BSL82_19220, BSL82_02825.
- Aldehyde <=> Fatty acid. Aldehyde + NAD+ + H2O <=> Fatty acid + NADH + H+ (R00631, EC 1.2.1.3). Catalysed by aldehyde dehydrogenase (NAD+): BSL82_08615.
- Oxidized rubredoxin => Reduced rubredoxin. 2 Reduced rubredoxin + NAD+ + H+ <=> 2 Oxidized rubredoxin + NADH (R02000, EC 1.18.1.3). Catalysed by 3-phenylpropionate/trans-cinnamate dioxygenase ferredoxin reductase component: BSL82_17575, BSL82_02465.

Modules complete in this genome
- beta-Oxidation, acyl-CoA synthesis (M00086)
- beta-Oxidation (M00087)
